Pathway: Folate biosynthesis - Helicobacter cinaedi PAGU611
KEGG pathway hcp00790
Organism: Helicobacter cinaedi PAGU611 (Prokaryotes > Bacteria > Campylobacterota > Helicobacter)
Genes are placed on KEGG's reference pathway by orthology. The organism may not use every step.
Class: Metabolism > Metabolism of cofactors and vitamins

[Molybdenum cofactor biosynthesis, GTP => molybdenum cofactor (module M00880, complete in this genome)]
1) GTP => (8S)-3',8-Cyclo-7,8-dihydroguanosine 5'-triphosphate. GTP + S-Adenosyl-L-methionine + Reduced acceptor <=> (8S)-3',8-Cyclo-7,8-dihydroguanosine 5'-triphosphate + 5'-Deoxyadenosine + L-Methionine + Acceptor (R09394, EC 4.1.99.22). Catalysed by GTP 3',8-cyclase: HCN_0014, moaA (HCN_0075), HCN_0751.
2) (8S)-3',8-Cyclo-7,8-dihydroguanosine 5'-triphosphate => Precursor Z. (8S)-3',8-Cyclo-7,8-dihydroguanosine 5'-triphosphate + H2O <=> Precursor Z + Diphosphate (R11372, EC 4.6.1.17). Catalysed by cyclic pyranopterin monophosphate synthase: moaC (HCN_0827).
3) Precursor Z => Molybdopterin. Precursor Z + 2 Thiocarboxy-[sulfur-carrier protein] <=> Molybdopterin + 2 Sulfur-carrier protein (R09395, EC 2.8.1.12). Catalysed by molybdopterin synthase catalytic subunit: HCN_0830.
4) Molybdopterin => Adenylated molybdopterin. ATP + Molybdopterin <=> Diphosphate + Adenylated molybdopterin (R09726, EC 2.7.7.75). Catalysed by molybdopterin adenylyltransferase: mogA (HCN_0828).
5) Adenylated molybdopterin => Molybdoenzyme molybdenum cofactor. Adenylated molybdopterin + Molybdate <=> Molybdoenzyme molybdenum cofactor + AMP + H2O (R09735, EC 2.10.1.1). Catalysed by molybdopterin molybdotransferase: moeA_1 (HCN_0832), moeA_2 (HCN_1657).

[Tetrahydrofolate biosynthesis, GTP => THF (module M00126, partly present)]
1) GTP => Formamidopyrimidine nucleoside triphosphate. GTP + H2O <=> Formamidopyrimidine nucleoside triphosphate (R00428, EC 3.5.4.16). Catalysed by GTP cyclohydrolase IA: folE (HCN_0846); GTP cyclohydrolase I: HCN_0265.
2) Formamidopyrimidine nucleoside triphosphate => 2,5-Diaminopyrimidine nucleoside triphosphate. Formamidopyrimidine nucleoside triphosphate + H2O <=> 2,5-Diaminopyrimidine nucleoside triphosphate + Formate (R05046, EC 3.5.4.16). Catalysed by GTP cyclohydrolase IA: folE; GTP cyclohydrolase I: HCN_0265.
3) 2,5-Diaminopyrimidine nucleoside triphosphate <=> 2,5-Diamino-6-(5'-triphosphoryl-3',4'-trihydroxy-2'-oxopentyl)-amino-4-oxopyrimidine (R05048, EC 3.5.4.16). Catalysed by GTP cyclohydrolase IA: folE; GTP cyclohydrolase I: HCN_0265.
4) 2,5-Diamino-6-(5'-triphosphoryl-3',4'-trihydroxy-2'-oxopentyl)-amino-4-oxopyrimidine => 7,8-Dihydroneopterin 3'-triphosphate. 7,8-Dihydroneopterin 3'-triphosphate + H2O <=> 2,5-Diamino-6-(5'-triphosphoryl-3',4'-trihydroxy-2'-oxopentyl)-amino-4-oxopyrimidine (R04639, EC 3.5.4.16). Catalysed by GTP cyclohydrolase IA: folE; GTP cyclohydrolase I: HCN_0265.
5) 7,8-Dihydroneopterin 3'-triphosphate => Dihydroneopterin phosphate. Reaction R04638. No gene is listed for this step.
6) Dihydroneopterin phosphate => 7,8-Dihydroneopterin. Reaction R04621. No gene is listed for this step.
7) 7,8-Dihydroneopterin => 6-(Hydroxymethyl)-7,8-dihydropterin. 7,8-Dihydroneopterin <=> Glycolaldehyde + 6-(Hydroxymethyl)-7,8-dihydropterin (R03504, EC 4.1.2.25). Catalysed by 7,8-dihydroneopterin aldolase/epimerase/oxygenase: HCN_0199.
8) 6-(Hydroxymethyl)-7,8-dihydropterin => 6-Hydroxymethyl-7,8-dihydropterin diphosphate. ATP + 6-(Hydroxymethyl)-7,8-dihydropterin <=> AMP + 6-Hydroxymethyl-7,8-dihydropterin diphosphate (R03503, EC 2.7.6.3). Catalysed by 2-amino-4-hydroxy-6-hydroxymethyldihydropteridine diphosphokinase: folK (HCN_2068).
9) From the product of step 7: 6-(Hydroxymethyl)-7,8-dihydropterin => Dihydropteroate. 6-(Hydroxymethyl)-7,8-dihydropterin + 4-Aminobenzoate <=> Dihydropteroate + H2O (R03066, EC 2.5.1.15). Catalysed by dihydropteroate synthase: folP (HCN_0275).
10) From the product of step 8: 6-Hydroxymethyl-7,8-dihydropterin diphosphate => Dihydropteroate. 6-Hydroxymethyl-7,8-dihydropterin diphosphate + 4-Aminobenzoate <=> Diphosphate + Dihydropteroate (R03067, EC 2.5.1.15). Catalysed by dihydropteroate synthase: folP.
11) Dihydropteroate => Dihydrofolate. ATP + Dihydropteroate + L-Glutamate <=> ADP + Orthophosphate + Dihydrofolate (R02237, EC 6.3.2.12, 6.3.2.17). Catalysed by dihydrofolate synthase / folylpolyglutamate synthase: folC (HCN_1306).
12) Dihydrofolate <=> Tetrahydrofolate. Reaction R00936 or R00939. No gene is listed for this step.

[Further reactions]
GTP => 2,5-Diamino-6-(5-phospho-D-ribosylamino)pyrimidin-4(3H)-one. GTP + 4 H2O <=> Formate + 2,5-Diamino-6-(5-phospho-D-ribosylamino)pyrimidin-4(3H)-one + 2 Orthophosphate (R00425, EC 3.5.4.25). Catalysed by GTP cyclohydrolase II: ribA (HCN_0833); 3,4-dihydroxy 2-butanone 4-phosphate synthase / GTP cyclohydrolase II: HCN_0607.
7,8-Dihydroneopterin => 7,8-Dihydroxanthopterin. 7,8-Dihydroneopterin + Oxygen <=> 7,8-Dihydroxanthopterin + Formate + Glycolaldehyde (R11037, EC 1.13.11.81). Catalysed by 7,8-dihydroneopterin aldolase/epimerase/oxygenase: HCN_0199.
7,8-Dihydroneopterin <=> 7,8-Dihydromonapterin (R11073, EC 5.1.99.8). Catalysed by 7,8-dihydroneopterin aldolase/epimerase/oxygenase: HCN_0199.
Tetrahydrofolate <=> THF-L-glutamate. ATP + Tetrahydrofolate + L-Glutamate <=> ADP + Orthophosphate + THF-L-glutamate (R00942, EC 6.3.2.17). Catalysed by dihydrofolate synthase / folylpolyglutamate synthase: folC.
Molybdoenzyme molybdenum cofactor => Guanylyl molybdenum cofactor. Molybdoenzyme molybdenum cofactor + GTP <=> Guanylyl molybdenum cofactor + Diphosphate (R11581, EC 2.7.7.77). Catalysed by molybdenum cofactor guanylyltransferase: HCN_0076.
Chorismate => 4-Amino-4-deoxychorismate. Chorismate + L-Glutamine <=> 4-Amino-4-deoxychorismate + L-Glutamate (R01716, EC 2.6.1.85). Catalysed by para-aminobenzoate synthetase component II: trpG (HCN_0584); para-aminobenzoate synthetase / 4-amino-4-deoxychorismate lyase: HCN_0583.
4-Amino-4-deoxychorismate => 4-Aminobenzoate. 4-Amino-4-deoxychorismate <=> 4-Aminobenzoate + Pyruvate (R05553, EC 4.1.3.38). Catalysed by para-aminobenzoate synthetase / 4-amino-4-deoxychorismate lyase: HCN_0583.
THF-polyglutamate <=> THF-polyglutamate. ATP + THF-polyglutamate(n) + L-Glutamate <=> ADP + Orthophosphate + THF-polyglutamate(n+1) (R04241, EC 6.3.2.17). Catalysed by dihydrofolate synthase / folylpolyglutamate synthase: folC.

[Modules complete in this genome]
Molybdenum cofactor biosynthesis, GTP => molybdenum cofactor (M00880)
